Pathway: Carbon fixation in photosynthetic organisms - Francisella marina
KEGG pathway fmi00710
Organism: Francisella marina (Prokaryotes > Bacteria > other Gammaproteobacteria > Francisella)
Genes are placed on KEGG's reference pathway by orthology. The organism may not use every step.
Class: Metabolism > Energy metabolism

CAM (Crassulacean acid metabolism), dark (module M00168, complete in this genome):
1. Phosphoenolpyruvate + CO2 => Oxaloacetate. Orthophosphate + Oxaloacetate <=> H2O + Phosphoenolpyruvate + CO2 (R00345, EC 4.1.1.31). Catalysed by phosphoenolpyruvate carboxylase: F0R74_09460.
2. Oxaloacetate => (S)-Malate. (S)-Malate + NAD+ <=> Oxaloacetate + NADH + H+ (R00342, EC 1.1.1.37). Catalysed by malate dehydrogenase: mdh (F0R74_04020).

Reductive pentose phosphate cycle (Calvin cycle) (module M00165, partly present):
1. CO2 + D-Ribulose 1,5-bisphosphate => 3-Phospho-D-glycerate. Reaction R00024. No gene is listed for this step.
2. 3-Phospho-D-glycerate => 3-Phospho-D-glyceroyl phosphate. ATP + 3-Phospho-D-glycerate <=> ADP + 3-Phospho-D-glyceroyl phosphate (R01512, EC 2.7.2.3). Catalysed by phosphoglycerate kinase: F0R74_05440.
3. 3-Phospho-D-glyceroyl phosphate => D-Glyceraldehyde 3-phosphate. D-Glyceraldehyde 3-phosphate + Orthophosphate + NAD+ <=> 3-Phospho-D-glyceroyl phosphate + NADH + H+ (R01061, EC 1.2.1.12). Catalysed by glyceraldehyde 3-phosphate dehydrogenase (phosphorylating): gap (F0R74_05445).
4. D-Glyceraldehyde 3-phosphate <=> Glycerone phosphate (R01015, EC 5.3.1.1). Catalysed by triosephosphate isomerase (TIM): F0R74_07510.
5. D-Glyceraldehyde 3-phosphate + Glycerone phosphate => D-Fructose 1,6-bisphosphate. D-Fructose 1,6-bisphosphate <=> Glycerone phosphate + D-Glyceraldehyde 3-phosphate (R01068, EC 4.1.2.13). Catalysed by fructose-bisphosphate aldolase, class II: F0R74_05430.
6. D-Fructose 1,6-bisphosphate => D-Fructose 6-phosphate. D-Fructose 1,6-bisphosphate + H2O <=> D-Fructose 6-phosphate + Orthophosphate (R00762, EC 3.1.3.11). Catalysed by fructose-1,6-bisphosphatase II: glpX (F0R74_09930).
7. D-Fructose 6-phosphate + D-Glyceraldehyde 3-phosphate <=> D-Erythrose 4-phosphate + D-Xylulose 5-phosphate (R01067, EC 2.2.1.1). Catalysed by transketolase: tkt (F0R74_05450).
8. D-Erythrose 4-phosphate + Glycerone phosphate => Sedoheptulose 1,7-bisphosphate. Sedoheptulose 1,7-bisphosphate <=> Glycerone phosphate + D-Erythrose 4-phosphate (R01829, EC 4.1.2.13). Catalysed by fructose-bisphosphate aldolase, class II: F0R74_05430.
9. From the product of step 7: D-Erythrose 4-phosphate + D-Fructose 6-phosphate => Sedoheptulose 7-phosphate + D-Glyceraldehyde 3-phosphate. Sedoheptulose 7-phosphate + D-Glyceraldehyde 3-phosphate <=> D-Erythrose 4-phosphate + D-Fructose 6-phosphate (R08575, EC 2.2.1.2). Catalysed by transaldolase: tal (F0R74_02870).
10. From the product of step 8: Sedoheptulose 1,7-bisphosphate => Sedoheptulose 7-phosphate. Reaction R01845. No gene is listed for this step.
11. Sedoheptulose 7-phosphate + D-Glyceraldehyde 3-phosphate <=> D-Ribose 5-phosphate + D-Xylulose 5-phosphate (R01641, EC 2.2.1.1). Catalysed by transketolase: tkt.
12. D-Ribose 5-phosphate <=> D-Ribulose 5-phosphate (R01056, EC 5.3.1.6). Catalysed by ribose 5-phosphate isomerase A: rpiA (F0R74_04635).
13. From the product of step 11: D-Xylulose 5-phosphate => D-Ribulose 5-phosphate. D-Ribulose 5-phosphate <=> D-Xylulose 5-phosphate (R01529, EC 5.1.3.1). Catalysed by ribulose-phosphate 3-epimerase: rpe (F0R74_04860).
14. D-Ribulose 5-phosphate => D-Ribulose 1,5-bisphosphate. Reaction R01523. No gene is listed for this step.

Further reactions:
  Pyruvate => Phosphoenolpyruvate. ATP + Pyruvate + Orthophosphate <=> AMP + Phosphoenolpyruvate + Diphosphate (R00206, EC 2.7.9.1). Catalysed by pyruvate, orthophosphate dikinase: F0R74_08660.
  Oxaloacetate => Phosphoenolpyruvate. ATP + Oxaloacetate <=> ADP + Phosphoenolpyruvate + CO2 (R00341, EC 4.1.1.49). Catalysed by phosphoenolpyruvate carboxykinase (ATP): F0R74_01105.

Modules complete in this genome:
  CAM (Crassulacean acid metabolism), dark (M00168)
